Heme biosynthesis in Candidatus Diapherotrites archaeon

Genome GCA_016699555.1 (Other_Archaea); 2 of 14 orthologous groups present.

- GlnS, Glutamyl-tRNA synthetase (COG0008; EC 6.1.1.17): IPJ89_02680 (QQR93120.1, 553 aa)
  tRNA(Glu) + L-glutamate + ATP = L-glutamyl-tRNA(Glu) + AMP + diphosphate
- HemY, Protoporphyrinogen IX oxidase (COG1232; EC 1.3.3.4): IPJ89_02865 (QQR93154.1, 435 aa), IPJ89_05140 (QQR92502.1, 412 aa)
  protoporphyrinogen IX + 3 O2 = protoporphyrin IX + 3 H2O2
Not found in this genome: HemA (COG0373), HemL (COG0001), HemB (COG0113), HemC (COG0181), HemD (COG1587), HemE (COG0407), HemF (COG0408), HemN (COG0635), FldA (COG0716), HemJ (COG1981), HemH (COG0276), CysG2 (COG1648)
